Organism: Digitaria exilis
Source: MapMan bin assignment (PLAZA 5.0)

Component MAG2 (4):
Dexi1B01G0026300, DexiUA01G0022280, Dexi1A01G0029180, DexiUA01G0007730

Component MIP1 (2):
Dexi8A01G0011720, Dexi8B01G0010620

Component MIP2 (2):
Dexi3B01G0006220, Dexi3A01G0006290

Component MIP3 (2):
Dexi8B01G0003730, Dexi8A01G0004330

MapMan bin: Vesicle trafficking > Golgi-ER retrograde trafficking > vesicle tethering > DSL1 tethering complex
Identifier: 22.2.3.2
Parent bin: Vesicle trafficking > Golgi-ER retrograde trafficking > vesicle tethering
Child terms with annotated genes: Vesicle trafficking > Golgi-ER retrograde trafficking > vesicle tethering > DSL1 tethering complex > component MAG2 (4); Vesicle trafficking > Golgi-ER retrograde trafficking > vesicle tethering > DSL1 tethering complex > component MIP1 (2); Vesicle trafficking > Golgi-ER retrograde trafficking > vesicle tethering > DSL1 tethering complex > component MIP2 (2); Vesicle trafficking > Golgi-ER retrograde trafficking > vesicle tethering > DSL1 tethering complex > component MIP3 (2)
